Anaplerotic Reactions in Sphingomonas mucosissima DSM 17494
Subsystem of EMBL GEMs Sphingomonas mucosissima DSM 17494, a genome-scale metabolic model of Sphingomonas mucosissima DSM 17494. It holds 6 reactions and 6 genes.
The model file names no subsystems; reactions are grouped by the subsystem or pathway that their identifiers have in BiGG, VMH, KEGG or MetaCyc, so a group may be only a fragment of its pathway.

- Isocitrate -> Glyoxylate + Succinate in the cytosol. Isocitrate lyase (EC 4.1.3.1), encoded by WP_088333344.1.
- Acetyl-CoA + Glyoxylate + H2O -> CoA + H+ + L-Malate in the cytosol. Malate synthase (EC 2.3.3.9), encoded by WP_088333894.1.
- L-Malate + NADP+ -> CO2 + NADPH + Pyruvate in the cytosol. Malic enzyme (NADP) (EC 1.1.1.40), encoded by WP_088333872.1.
- H2O + Diphosphate -> H+ + 2 Phosphate in the cytosol. Inorganic diphosphatase (EC 3.6.1.1), encoded by WP_088332000.1 or WP_088335411.1.
- H2O + Inorganic triphosphate -> H+ + Phosphate + Diphosphate in the cytosol. Inorganic triphosphatase (EC 3.6.1.25), encoded by WP_088332000.1.
- CO2 + H2O + Phosphoenolpyruvate -> H+ + Oxaloacetate + Phosphate in the cytosol. Phosphoenolpyruvate carboxylase (EC 4.1.1.31), encoded by WP_088334277.1.